# Protein homeostasis > protein quality control > mitochondrial Hsp70 chaperone system > chaperone (mtHsc70)

Organism: Vanilla planifolia
Source: MapMan bin assignment (PLAZA 5.0)

Genes assigned to this bin (2):
- HPP92_014393
- HPP92_025413

Identifier: 19.1.3.1
Parent bin: Protein homeostasis > protein quality control > mitochondrial Hsp70 chaperone system
